Transport, Outer Membrane Porin in Mycobacterium hassiacum DSM 44199
Subsystem of EMBL GEMs Mycobacterium hassiacum DSM 44199, a genome-scale metabolic model of Mycobacterium hassiacum DSM 44199. It holds 29 reactions.
The model file names no subsystems; reactions are grouped by the subsystem or pathway that their identifiers have in BiGG, VMH, KEGG or MetaCyc, so a group may be only a fragment of its pathway.

1. LalaDgluMdap (tripeptide) transport via diffusion (extracellular to periplasm)
   L-alanine-D-glutamate-meso-2,6-diaminoheptanedioate [extracellular space] <=> L-alanine-D-glutamate-meso-2,6-diaminoheptanedioate [periplasm]

2. LalaDgluMdapDala (pentapeptide) transport via diffusion (extracellular to periplasm)
   L-alanine-D-glutamate-meso-2,6-diaminoheptanedioate-D-alanine [extracellular space] <=> L-alanine-D-glutamate-meso-2,6-diaminoheptanedioate-D-alanine [periplasm]

3. 5-Dehydro-D-gluconate transport via diffusion (extracellular to periplasm)
   5-Dehydro-D-gluconate [extracellular space] <=> 5-Dehydro-D-gluconate [periplasm]

4. Allantoin transport via diffusion (extracellular to periplasm)
   Allantoin [extracellular space] <=> Allantoin [periplasm]

5. GlcNAc-anhMurNAc transport via diffusion (extracellular to periplasm)
   N-Acetyl-D-glucosamine(anhydrous)N-Acetylmuramic acid [extracellular space] <=> N-Acetyl-D-glucosamine(anhydrous)N-Acetylmuramic acid [periplasm]

6. Butanesulfonate transport via diffusion (extracellular to periplasm)
   Butanesulfonate [extracellular space] <=> Butanesulfonate [periplasm]

7. Choline transport via diffusion (extracellular to periplasm)
   Choline [extracellular space] <=> Choline [periplasm]

8. L-carnitine transport via diffusion (extracellular to periplasm)
   L-Carnitine [extracellular space] <=> L-Carnitine [periplasm]

9. D-Alanine transport via diffusion (extracellular to periplasm)
   D-Alanine [extracellular space] <=> D-Alanine [periplasm]

10. Decanoate transport via diffusion (extracellular to periplasm)
   Decanoate (n-C10:0) [extracellular space] <=> Decanoate (n-C10:0) [periplasm]

11. Ethanesulfonate transport via diffusion (extracellular to periplasm)
   Ethanesulfonate [extracellular space] <=> Ethanesulfonate [periplasm]

12. Iron (II) transport via diffusion (extracellular to periplasm)
   Fe2+ [extracellular space] <=> Fe2+ [periplasm]

13. D-fructose transport via diffusion (extracellular to periplasm)
   D-Fructose [extracellular space] <=> D-Fructose [periplasm]

14. Glycerophoglycerol transport via diffusion (extracellular to periplasm)
   Glycerophosphoglycerol [extracellular space] <=> Glycerophosphoglycerol [periplasm]

15. Glucose transport via diffusion (extracellular to periplasm)
   D-Glucose [extracellular space] <=> D-Glucose [periplasm]

16. Glycine betaine transport via diffusion (extracellular to periplasm)
   Glycine betaine [extracellular space] <=> Glycine betaine [periplasm]

17. Glutathione transport via diffusion (extracellular to periplasm)
   Reduced glutathione [extracellular space] <=> Reduced glutathione [periplasm]

18. H2O transport via diffusion (extracellular to periplasm)
   H2O [extracellular space] <=> H2O [periplasm]
   Genes: none (spontaneous)

19. Isethionate transport via diffusion (extracellular to periplasm)
   Isethionic acid [extracellular space] <=> Isethionic acid [periplasm]

20. Magnesium (Mg+2) transport via diffusion (extracellular to periplasm)
   Magnesium [extracellular space] <=> Magnesium [periplasm]

21. Manganese (Mn+2) transport via diffusion (extracellular to periplasm)
   Mn2+ [extracellular space] <=> Mn2+ [periplasm]

22. Ammonia transport via diffusion (extracellular to periplasm)
   Ammonium [extracellular space] <=> Ammonium [periplasm]
   Genes: none (spontaneous)

23. Octanoate transport via diffusion (extracellular to periplasm)
   Octanoate (n-C8:0) [extracellular space] <=> Octanoate (n-C8:0) [periplasm]

24. Phosphate transport via diffusion (extracellular to periplasm)
   Phosphate [extracellular space] <=> Phosphate [periplasm]

25. Putrescine transport via diffusion (extracellular to periplasm)
   Putrescine [extracellular space] <=> Putrescine [periplasm]

26. Shikimate transport via diffusion (extracellular to periplasm)
   Shikimate [extracellular space] <=> Shikimate [periplasm]

27. Spermidine transport via diffusion (extracellular to periplasm)
   Spermidine [extracellular space] <=> Spermidine [periplasm]

28. Sulfoaceate transport via diffusion (extracellular to periplasm)
   Sulfoacetate [extracellular space] <=> Sulfoacetate [periplasm]

29. Uracil transport via diffusion (extracellular to periplasm)
   Uracil [extracellular space] <=> Uracil [periplasm]